One subsystem of EMBL GEMs Streptomyces vietnamensis GIM4 0001, a genome-scale metabolic model of Streptomyces vietnamensis GIM4 0001: 7 reactions and 1 gene.
The model file names no subsystems; reactions are grouped by the subsystem or pathway that their identifiers have in BiGG, VMH, KEGG or MetaCyc, so a group may be only a fragment of its pathway.

1. FMN dependent monooxygenase  ethanesulfonate
   O2 + Ethanesulfonate + Flavin mononucleotide reduced => Acetaldehyde + FMN + H+ + H2O + Sulfite  (cytosol)
   Genes: WP_041128015.1

2. FmnRD dependent monooxygenase  methanesulfonate
   Methanesulfonate + O2 + Flavin mononucleotide reduced => Formaldehyde + FMN + H+ + H2O + Sulfite  (cytosol)
   Genes: WP_041128015.1

3. FMN dependent monooxygenase  butanesulfonate
   O2 + Butanesulfonate + Flavin mononucleotide reduced => Butanal + FMN + H+ + H2O + Sulfite  (cytosol)
   Genes: WP_041128015.1

4. FMN dependent monooxygenase  hexanesulfonate
   O2 + Flavin mononucleotide reduced + Hexanesulfonate => FMN + H+ + H2O + Sulfite + Hexanal  (cytosol)
   Genes: WP_041128015.1

5. FMN dependent monooxygenase  taurine
   O2 + Taurine + Flavin mononucleotide reduced => FMN + H+ + H2O + Sulfite + Aminoacetaldehyde  (cytosol)
   Genes: WP_041128015.1

6. FMN dependent monooxygenase  sulfoacetate
   O2 + Flavin mononucleotide reduced + Sulfoacetate => FMN + Glyoxylate + H+ + H2O + Sulfite  (cytosol)
   Genes: WP_041128015.1

7. FMN dependent monooxygenase  isethionate
   O2 + Flavin mononucleotide reduced + Isethionate => FMN + Glycolaldehyde + H+ + H2O + Sulfite  (cytosol)
   Genes: WP_041128015.1

Subsystem: Phosphate and sulfur